# Folate biosynthesis - Tepidibacter hydrothermalis
KEGG pathway thyr00790
Organism: Tepidibacter hydrothermalis (Prokaryotes > Bacteria > Clostridia > Tepidibacter)
The steps and any description are KEGG's general ones. This genome's genes are matched to them by orthology.
Class: Metabolism > Metabolism of cofactors and vitamins

Tetrahydrofolate biosynthesis, GTP => THF (module M00126, partly present):
1) GTP => Formamidopyrimidine nucleoside triphosphate. GTP + H2O <=> Formamidopyrimidine nucleoside triphosphate (R00428, EC 3.5.4.16). Catalysed by GTP cyclohydrolase IA: folE (P4S50_02425), folE (P4S50_08545).
2) Formamidopyrimidine nucleoside triphosphate => 2,5-Diaminopyrimidine nucleoside triphosphate. Formamidopyrimidine nucleoside triphosphate + H2O <=> 2,5-Diaminopyrimidine nucleoside triphosphate + Formate (R05046, EC 3.5.4.16). Catalysed by GTP cyclohydrolase IA: folE.
3) 2,5-Diaminopyrimidine nucleoside triphosphate <=> 2,5-Diamino-6-(5'-triphosphoryl-3',4'-trihydroxy-2'-oxopentyl)-amino-4-oxopyrimidine (R05048, EC 3.5.4.16). Catalysed by GTP cyclohydrolase IA: folE.
4) 2,5-Diamino-6-(5'-triphosphoryl-3',4'-trihydroxy-2'-oxopentyl)-amino-4-oxopyrimidine => 7,8-Dihydroneopterin 3'-triphosphate. 7,8-Dihydroneopterin 3'-triphosphate + H2O <=> 2,5-Diamino-6-(5'-triphosphoryl-3',4'-trihydroxy-2'-oxopentyl)-amino-4-oxopyrimidine (R04639, EC 3.5.4.16). Catalysed by GTP cyclohydrolase IA: folE.
5) 7,8-Dihydroneopterin 3'-triphosphate => Dihydroneopterin phosphate. Reaction R04638. No gene is listed for this step.
6) Dihydroneopterin phosphate => 7,8-Dihydroneopterin. Reaction R04621. No gene is listed for this step.
7) 7,8-Dihydroneopterin => 6-(Hydroxymethyl)-7,8-dihydropterin. 7,8-Dihydroneopterin <=> Glycolaldehyde + 6-(Hydroxymethyl)-7,8-dihydropterin (R03504, EC 4.1.2.25). Catalysed by 7,8-dihydroneopterin aldolase/epimerase/oxygenase: folB (P4S50_08535).
8) 6-(Hydroxymethyl)-7,8-dihydropterin => 6-Hydroxymethyl-7,8-dihydropterin diphosphate. ATP + 6-(Hydroxymethyl)-7,8-dihydropterin <=> AMP + 6-Hydroxymethyl-7,8-dihydropterin diphosphate (R03503, EC 2.7.6.3). Catalysed by 2-amino-4-hydroxy-6-hydroxymethyldihydropteridine diphosphokinase: folK (P4S50_08530).
9) From the product of step 7: 6-(Hydroxymethyl)-7,8-dihydropterin => Dihydropteroate. 6-(Hydroxymethyl)-7,8-dihydropterin + 4-Aminobenzoate <=> Dihydropteroate + H2O (R03066, EC 2.5.1.15). Catalysed by dihydropteroate synthase: folP (P4S50_08540).
10) From the product of step 8: 6-Hydroxymethyl-7,8-dihydropterin diphosphate => Dihydropteroate. 6-Hydroxymethyl-7,8-dihydropterin diphosphate + 4-Aminobenzoate <=> Diphosphate + Dihydropteroate (R03067, EC 2.5.1.15). Catalysed by dihydropteroate synthase: folP.
11) Dihydropteroate => Dihydrofolate. ATP + Dihydropteroate + L-Glutamate <=> ADP + Orthophosphate + Dihydrofolate (R02237, EC 6.3.2.12, 6.3.2.17). Catalysed by dihydrofolate synthase / folylpolyglutamate synthase: P4S50_03875.
12) Dihydrofolate <=> Tetrahydrofolate. Reaction R00936 or R00939. No gene is listed for this step.

PreQ1 biosynthesis, GTP => 7-Aminomethyl-7-deazaguanine (module M00988, partly present):
1) GTP => Formamidopyrimidine nucleoside triphosphate. Reaction R00428 (folE), as in step 1 of module M00126.
2) Formamidopyrimidine nucleoside triphosphate => 2,5-Diaminopyrimidine nucleoside triphosphate. Reaction R05046 (folE), as in step 2 of module M00126.
3) 2,5-Diaminopyrimidine nucleoside triphosphate => 2,5-Diamino-6-(5'-triphosphoryl-3',4'-trihydroxy-2'-oxopentyl)-amino-4-oxopyrimidine. Reaction R05048 (folE), as in step 3 of module M00126.
4) 2,5-Diamino-6-(5'-triphosphoryl-3',4'-trihydroxy-2'-oxopentyl)-amino-4-oxopyrimidine => 7,8-Dihydroneopterin 3'-triphosphate. Reaction R04639 (folE), as in step 4 of module M00126.
5) 7,8-Dihydroneopterin 3'-triphosphate => 6-Carboxy-5,6,7,8-tetrahydropterin. 7,8-Dihydroneopterin 3'-triphosphate + H2O <=> 6-Carboxy-5,6,7,8-tetrahydropterin + Acetaldehyde + Triphosphate (R09959, EC 4.1.2.50). Catalysed by 6-pyruvoyltetrahydropterin/6-carboxytetrahydropterin synthase: queD (P4S50_02435).
6) 6-Carboxy-5,6,7,8-tetrahydropterin => 7-Carboxy-7-carbaguanine. 6-Carboxy-5,6,7,8-tetrahydropterin <=> 7-Carboxy-7-carbaguanine + Ammonia (R10002, EC 4.3.99.3). Catalysed by 7-carboxy-7-deazaguanine synthase: queE (P4S50_02430).
7) 7-Carboxy-7-carbaguanine => 7-Cyano-7-carbaguanine. 2 ATP + Ammonia + 7-Carboxy-7-carbaguanine <=> 2 AMP + 2 Diphosphate + 7-Cyano-7-carbaguanine (R09978, EC 6.3.4.20). Catalysed by 7-cyano-7-deazaguanine synthase: queC (P4S50_02420).
8) 7-Cyano-7-carbaguanine => 7-Aminomethyl-7-carbaguanine. Reaction R07605. No gene is listed for this step.

Molybdenum cofactor biosynthesis, GTP => molybdenum cofactor (module M00880, partly present):
1) GTP => (8S)-3',8-Cyclo-7,8-dihydroguanosine 5'-triphosphate. GTP + S-Adenosyl-L-methionine + Reduced acceptor <=> (8S)-3',8-Cyclo-7,8-dihydroguanosine 5'-triphosphate + 5'-Deoxyadenosine + L-Methionine + Acceptor (R09394, EC 4.1.99.22). Catalysed by GTP 3',8-cyclase: moaA (P4S50_00705).
2) (8S)-3',8-Cyclo-7,8-dihydroguanosine 5'-triphosphate => Precursor Z. (8S)-3',8-Cyclo-7,8-dihydroguanosine 5'-triphosphate + H2O <=> Precursor Z + Diphosphate (R11372, EC 4.6.1.17). Catalysed by cyclic pyranopterin monophosphate synthase: moaC (P4S50_00685).
3) Precursor Z => Molybdopterin. Reaction R09395. No gene is listed for this step.
4) Molybdopterin => Adenylated molybdopterin. ATP + Molybdopterin <=> Diphosphate + Adenylated molybdopterin (R09726, EC 2.7.7.75). Catalysed by molybdopterin adenylyltransferase: P4S50_01320.
5) Adenylated molybdopterin => Molybdoenzyme molybdenum cofactor. Adenylated molybdopterin + Molybdate <=> Molybdoenzyme molybdenum cofactor + AMP + H2O (R09735, EC 2.10.1.1). Catalysed by molybdopterin molybdotransferase: P4S50_00680.

Further reactions:
* GTP => 2,5-Diamino-6-(5-phospho-D-ribosylamino)pyrimidin-4(3H)-one. GTP + 4 H2O <=> Formate + 2,5-Diamino-6-(5-phospho-D-ribosylamino)pyrimidin-4(3H)-one + 2 Orthophosphate (R00425, EC 3.5.4.25). Catalysed by 3,4-dihydroxy 2-butanone 4-phosphate synthase / GTP cyclohydrolase II: P4S50_02490.
* 7,8-Dihydroneopterin 3'-triphosphate => 6-Pyruvoyltetrahydropterin. 7,8-Dihydroneopterin 3'-triphosphate <=> 6-Pyruvoyltetrahydropterin + Triphosphate (R04286, EC 4.2.3.12). Catalysed by 6-pyruvoyltetrahydropterin/6-carboxytetrahydropterin synthase: queD.
* 7,8-Dihydroneopterin => 7,8-Dihydroxanthopterin. 7,8-Dihydroneopterin + Oxygen <=> 7,8-Dihydroxanthopterin + Formate + Glycolaldehyde (R11037, EC 1.13.11.81). Catalysed by 7,8-dihydroneopterin aldolase/epimerase/oxygenase: folB.
* 7,8-Dihydroneopterin <=> 7,8-Dihydromonapterin (R11073, EC 5.1.99.8). Catalysed by 7,8-dihydroneopterin aldolase/epimerase/oxygenase: folB.
* 4-(beta-D-Ribofuranosyl)aniline 5'-phosphate + 6-Hydroxymethyl-7,8-dihydropterin diphosphate => N-[(7,8-Dihydropterin-6-yl)methyl]-4-(beta-D-ribofuranosyl)aniline 5'-phosphate. 6-Hydroxymethyl-7,8-dihydropterin diphosphate + 4-(beta-D-Ribofuranosyl)aniline 5'-phosphate <=> N-[(7,8-Dihydropterin-6-yl)methyl]-4-(beta-D-ribofuranosyl)aniline 5'-phosphate + Diphosphate (R10339, EC 2.5.1.105). Catalysed by 7,8-dihydropterin-6-yl-methyl-4-(beta-D-ribofuranosyl)aminobenzene 5'-phosphate synthase: P4S50_01055.
* Tetrahydrofolate <=> THF-L-glutamate. ATP + Tetrahydrofolate + L-Glutamate <=> ADP + Orthophosphate + THF-L-glutamate (R00942, EC 6.3.2.17). Catalysed by dihydrofolate synthase / folylpolyglutamate synthase: P4S50_03875.
* Molybdoenzyme molybdenum cofactor => Cytidylyl molybdenum cofactor. Molybdoenzyme molybdenum cofactor + CTP <=> Cytidylyl molybdenum cofactor + Diphosphate (R11582, EC 2.7.7.76). Catalysed by molybdenum cofactor cytidylyltransferase: mocA (P4S50_15060).
* Chorismate => 4-Amino-4-deoxychorismate. Chorismate + L-Glutamine <=> 4-Amino-4-deoxychorismate + L-Glutamate (R01716, EC 2.6.1.85). Catalysed by para-aminobenzoate synthetase component II: P4S50_08565; para-aminobenzoate synthetase component I: pabB (P4S50_08560).
* 4-Amino-4-deoxychorismate => 4-Aminobenzoate. 4-Amino-4-deoxychorismate <=> 4-Aminobenzoate + Pyruvate (R05553, EC 4.1.3.38). Catalysed by 4-amino-4-deoxychorismate lyase: P4S50_08555.
* THF-polyglutamate <=> THF-polyglutamate. ATP + THF-polyglutamate(n) + L-Glutamate <=> ADP + Orthophosphate + THF-polyglutamate(n+1) (R04241, EC 6.3.2.17). Catalysed by dihydrofolate synthase / folylpolyglutamate synthase: P4S50_03875.
